A KEGG organism pathway
Organism: Brevibacterium casei (Prokaryotes > Bacteria > Actinomycetota > Brevibacterium)
Derived from the reference map by orthology, which does not show that the pathway is active here.
Only part of this genome's gene assignments is listed here.

Reaction sequence 1 (genes listed for only part of it)
1. Glycerone phosphate <=> D-Glyceraldehyde 3-phosphate. D-Glyceraldehyde 3-phosphate <=> Glycerone phosphate (R01015, EC 5.3.1.1). Catalysed by triosephosphate isomerase (TIM): I6G59_05000.
2. D-Glyceraldehyde 3-phosphate <=> 3-Phospho-D-glyceroyl phosphate. Reaction R01061 or R01063.
3. 3-Phospho-D-glyceroyl phosphate <=> 3-Phospho-D-glycerate. Reaction R01512.
4. 3-Phospho-D-glycerate <=> 2-Phospho-D-glycerate. 2-Phospho-D-glycerate <=> 3-Phospho-D-glycerate (R01518, EC 5.4.2.11). Catalysed by 2,3-bisphosphoglycerate-dependent phosphoglycerate mutase: I6G59_07975.
5. 2-Phospho-D-glycerate <=> Phosphoenolpyruvate. 2-Phospho-D-glycerate <=> Phosphoenolpyruvate + H2O (R00658, EC 4.2.1.11). Catalysed by enolase 1/2/3: eno (I6G59_09375).
6. Phosphoenolpyruvate => Pyruvate. ATP + Pyruvate <=> ADP + Phosphoenolpyruvate (R00200, EC 2.7.1.40). Catalysed by pyruvate kinase: pyk (I6G59_13280).

Further reactions
- D-Fructose 6-phosphate => D-Fructose 1,6-bisphosphate. ATP + D-Fructose 6-phosphate <=> ADP + D-Fructose 1,6-bisphosphate (R00756, EC 2.7.1.11). Catalysed by ATP-dependent phosphofructokinase / diphosphate-dependent phosphofructokinase: I6G59_08805.
- D-Fructose 1,6-bisphosphate => D-Fructose 6-phosphate. D-Fructose 1,6-bisphosphate + H2O <=> D-Fructose 6-phosphate + Orthophosphate (R00762, EC 3.1.3.11). Catalysed by fructose-1,6-bisphosphatase II: glpX (I6G59_10385).
- [Dihydrolipoyllysine-residue acetyltransferase] S-acetyldihydrolipoyllysine <=> Acetyl-CoA + Enzyme N6-(dihydrolipoyl)lysine. Acetyl-CoA + Enzyme N6-(dihydrolipoyl)lysine <=> CoA + [Dihydrolipoyllysine-residue acetyltransferase] S-acetyldihydrolipoyllysine (R02569, EC 2.3.1.12). Catalysed by pyruvate dehydrogenase E2 component (dihydrolipoyllysine-residue acetyltransferase): sucB (I6G59_12490).
- Enzyme N6-(dihydrolipoyl)lysine <=> Enzyme N6-(lipoyl)lysine. Enzyme N6-(dihydrolipoyl)lysine + NAD+ <=> Enzyme N6-(lipoyl)lysine + NADH + H+ (R07618, EC 1.8.1.4). Catalysed by dihydrolipoyl dehydrogenase: lpdA (I6G59_12495).
- D-Fructose 6-phosphate <=> D-Fructose 1,6-bisphosphate. Diphosphate + D-Fructose 6-phosphate <=> Orthophosphate + D-Fructose 1,6-bisphosphate (R00764, EC 2.7.1.90). Catalysed by ATP-dependent phosphofructokinase / diphosphate-dependent phosphofructokinase: I6G59_08805.
- Acetate => Acetyl-CoA. ATP + Acetate + CoA <=> AMP + Diphosphate + Acetyl-CoA (R00235, EC 6.2.1.1). Catalysed by acetyl-CoA synthetase: I6G59_03765, acs (I6G59_07715).
- Acetaldehyde <=> Acetate. Acetaldehyde + NAD+ + H2O <=> Acetate + NADH + H+ (R00710, EC 1.2.1.3). Catalysed by aldehyde dehydrogenase (NAD+): I6G59_06650.
- Ethanol <=> Acetaldehyde. Ethanol + NAD+ <=> Acetaldehyde + NADH + H+ (R00754, EC 1.1.1.1). Catalysed by alcohol dehydrogenase: I6G59_15650; S-(hydroxymethyl)glutathione dehydrogenase / alcohol dehydrogenase: I6G59_05235; alcohol dehydrogenase, propanol-preferring: adhP (I6G59_08745).

The pathway described above: Glycolysis / Gluconeogenesis - Brevibacterium casei
KEGG pathway bcau00010
Class: Metabolism > Carbohydrate metabolism

Glycolysis is the process of converting glucose into pyruvate and generating small amounts of ATP (energy) and NADH (reducing power). It is a central pathway that produces important precursor metabolites: six-carbon compounds of glucose-6P and fructose-6P and three-carbon compounds of glycerone-P, glyceraldehyde-3P, glycerate-3P, phosphoenolpyruvate, and pyruvate. Acetyl-CoA, another important precursor metabolite, is produced by oxidative decarboxylation of pyruvate. When the enzyme genes of this pathway are examined in completely sequenced genomes, the reaction steps of three-carbon compounds from glycerone-P to pyruvate form a conserved core module, which is found in almost all organisms and which sometimes contains operon structures in bacterial genomes. Gluconeogenesis is a synthesis pathway of glucose from noncarbohydrate precursors. It is essentially a reversal of glycolysis with minor variations of alternative paths.
